# Amino acid metabolism > degradation > aromatic amino acid > tyrosine

Organism: Salvia bowleyana
Source: MapMan bin assignment (PLAZA 5.0)

Amino acid metabolism > degradation > aromatic amino acid > tyrosine > tyrosine aminotransferase (TAT) (8):
- SalBow7G1587
- SalBow7G3431
- SalBow7G2382
- SalBow7G4435
- SalBow7G1115
- SalBow7G1182
- SalBow7G4348
- SalBow7G0424

Amino acid metabolism > degradation > aromatic amino acid > tyrosine > homogentisate dioxygenase (1):
SalBow8G4076

Amino acid metabolism > degradation > aromatic amino acid > tyrosine > maleylacetoacetate isomerase (4):
SalBow3G3421 SalBow3G4388 SalBow5G1731 SalBow5G4353

Amino acid metabolism > degradation > aromatic amino acid > tyrosine > fumarylacetoacetate hydrolase (FAH) (1):
SalBow8G2024

Identifier: 4.2.8.4
Parent bin: Amino acid metabolism > degradation > aromatic amino acid
Child terms with annotated genes: Amino acid metabolism > degradation > aromatic amino acid > tyrosine > tyrosine aminotransferase (TAT) (8); Amino acid metabolism > degradation > aromatic amino acid > tyrosine > homogentisate dioxygenase (1); Amino acid metabolism > degradation > aromatic amino acid > tyrosine > maleylacetoacetate isomerase (4); Amino acid metabolism > degradation > aromatic amino acid > tyrosine > fumarylacetoacetate hydrolase (FAH) (1)
